A KEGG organism pathway
Organism: Staphylococcus pettenkoferi (Prokaryotes > Bacteria > Bacilli > Staphylococcus)
The steps and any description are KEGG's general ones. This genome's genes are matched to them by orthology.

## Genes
CEP67_03445: tRNA-Met [K14230]
CEP67_03645: tRNA-Met [K14230]
CEP67_03660: tRNA-Met [K14230]
CEP67_03665: tRNA-Met [K14230]
CEP67_02370: molecular chaperone DnaK [K04043]
groL (CEP67_04120): chaperonin GroEL [K04077; EC 5.6.1.7]

Name of this pathway: Integrated stress response (ISR) signaling pathway - Staphylococcus pettenkoferi
KEGG pathway spet04156
Class: Cellular Processes > Cell growth and death
